KDO(2)-lipid A biosynthesis in Polynucleobacter asymbioticus QLW-P1DMWA-1

Class: Glycolipid biosynthesis. Proteins placed by automatic annotation (unreviewed entries).

Other members. Genes: acpP (Pnuc_0401, A4SVV7)
